A KEGG organism pathway
Organism: Pseudomonas alvandae SWRI17 (Prokaryotes > Bacteria > other Gammaproteobacteria > Pseudomonas)
Genes are placed on KEGG's reference pathway by orthology. The organism may not use every step.

[Reaction sequence 1 (genes listed for only part of it)]
1. Sulfur-carrier protein => Adenylyl-[sulfur-carrier protein]. Reaction R07459. No gene is listed for this step.
2. Adenylyl-[sulfur-carrier protein] => Thiocarboxy-[sulfur-carrier protein]. [Enzyme]-S-sulfanylcysteine + Adenylyl-[sulfur-carrier protein] + Reduced acceptor <=> AMP + Thiocarboxy-[sulfur-carrier protein] + [Enzyme]-cysteine + Acceptor (R07461, EC 2.8.1.4). Catalysed by tRNA uracil 4-sulfurtransferase: thiI (KSS97_02850).
3. New starting compound: Glycine => Iminoglycine. Glycine + Oxygen <=> Iminoglycine + Hydrogen peroxide (R07463, EC 1.4.3.19). Catalysed by glycine oxidase: thiO (KSS97_24850).
4. 1-Deoxy-D-xylulose 5-phosphate + Iminoglycine + Thiocarboxy-[sulfur-carrier protein] => 2-[(2R,5Z)-2-Carboxy-4-methylthiazol-5(2H)-ylidene]ethyl phosphate. 1-Deoxy-D-xylulose 5-phosphate + Iminoglycine + Thiocarboxy-[sulfur-carrier protein] <=> 2-[(2R,5Z)-2-Carboxy-4-methylthiazol-5(2H)-ylidene]ethyl phosphate + Sulfur-carrier protein + 2 H2O (R10247, EC 2.8.1.10). Catalysed by thiazole synthase: KSS97_27375.
5. 2-[(2R,5Z)-2-Carboxy-4-methylthiazol-5(2H)-ylidene]ethyl phosphate => 2-(2-Carboxy-4-methylthiazol-5-yl)ethyl phosphate. Reaction R09977. No gene is listed for this step.
6. New starting compound: Aminoimidazole ribotide => 4-Amino-2-methyl-5-(phosphooxymethyl)pyrimidine. Aminoimidazole ribotide + S-Adenosyl-L-methionine <=> 4-Amino-2-methyl-5-(phosphooxymethyl)pyrimidine + 5'-Deoxyadenosine + L-Methionine + Formate + CO (R03472, EC 4.1.99.17). Catalysed by phosphomethylpyrimidine synthase: thiC (KSS97_03670).
7. 4-Amino-2-methyl-5-(phosphooxymethyl)pyrimidine => 4-Amino-5-hydroxymethyl-2-methylpyrimidine diphosphate. ATP + 4-Amino-2-methyl-5-(phosphooxymethyl)pyrimidine <=> ADP + 4-Amino-5-hydroxymethyl-2-methylpyrimidine diphosphate (R04509, EC 2.7.4.7). Catalysed by hydroxymethylpyrimidine/phosphomethylpyrimidine kinase: KSS97_25295.
8. 4-Amino-5-hydroxymethyl-2-methylpyrimidine diphosphate + 2-(2-Carboxy-4-methylthiazol-5-yl)ethyl phosphate => Thiamin monophosphate. 4-Amino-5-hydroxymethyl-2-methylpyrimidine diphosphate + 2-(2-Carboxy-4-methylthiazol-5-yl)ethyl phosphate <=> Thiamin monophosphate + Diphosphate + CO2 (R10712, EC 2.5.1.3). Catalysed by thiamine-phosphate pyrophosphorylase: thiE (KSS97_25300).
9. Thiamin monophosphate => Thiamin diphosphate. ATP + Thiamin monophosphate <=> ADP + Thiamin diphosphate (R00617, EC 2.7.4.16). Catalysed by thiamine-monophosphate kinase: thiL (KSS97_25805).

[Reaction sequence 2 (genes listed for only part of it)]
1. 5-(2-Hydroxyethyl)-4-methylthiazole => 4-Methyl-5-(2-phosphooxyethyl)thiazole. Reaction R04448. No gene is listed for this step.
2. New starting compound: 4-Amino-5-hydroxymethyl-2-methylpyrimidine => 4-Amino-2-methyl-5-(phosphooxymethyl)pyrimidine. ATP + 4-Amino-5-hydroxymethyl-2-methylpyrimidine <=> ADP + 4-Amino-2-methyl-5-(phosphooxymethyl)pyrimidine (R03471, EC 2.7.1.49). Catalysed by hydroxymethylpyrimidine/phosphomethylpyrimidine kinase: KSS97_25295.
3. 4-Amino-2-methyl-5-(phosphooxymethyl)pyrimidine => 4-Amino-5-hydroxymethyl-2-methylpyrimidine diphosphate. Reaction R04509 (KSS97_25295), as in step 7 of reaction sequence 1.
4. 4-Amino-5-hydroxymethyl-2-methylpyrimidine diphosphate + 4-Methyl-5-(2-phosphooxyethyl)thiazole => Thiamin monophosphate. 4-Amino-5-hydroxymethyl-2-methylpyrimidine diphosphate + 4-Methyl-5-(2-phosphooxyethyl)thiazole <=> Diphosphate + Thiamin monophosphate (R03223, EC 2.5.1.3). Catalysed by thiamine-phosphate pyrophosphorylase: thiE.

[Further reactions]
* Thiamin monophosphate => Thiamine. Thiamin monophosphate + H2O <=> Thiamine + Orthophosphate (R02135, EC 3.1.3.100). Catalysed by ribosome biogenesis GTPase / thiamine phosphate phosphatase: rsgA (KSS97_03775).
* Thiamin diphosphate => Thiamin monophosphate. Thiamin diphosphate + H2O <=> Thiamin monophosphate + Orthophosphate (R00615, EC 3.6.1.-). Catalysed by ribosome biogenesis GTPase / thiamine phosphate phosphatase: rsgA.
* Thiamin diphosphate => Thiamin triphosphate. Thiamin diphosphate + ADP <=> Thiamin triphosphate + AMP (R11319, EC 2.7.4.3). Catalysed by adenylate kinase: adk (KSS97_23450).
* D-Glyceraldehyde 3-phosphate + Pyruvate => 1-Deoxy-D-xylulose 5-phosphate. Pyruvate + D-Glyceraldehyde 3-phosphate <=> 1-Deoxy-D-xylulose 5-phosphate + CO2 (R05636, EC 2.2.1.7). Catalysed by 1-deoxy-D-xylulose-5-phosphate synthase: dxs (KSS97_25770).
* [Enzyme]-cysteine + L-Cysteine => [Enzyme]-S-sulfanylcysteine. [Enzyme]-cysteine + L-Cysteine <=> [Enzyme]-S-sulfanylcysteine + L-Alanine (R07460, EC 2.8.1.7). Catalysed by cysteine desulfurase: KSS97_23860, KSS97_09575.

This pathway is Thiamine metabolism - Pseudomonas alvandae SWRI17.
KEGG pathway palv00730
Class: Metabolism > Metabolism of cofactors and vitamins
